Chromatin organisation > post-translational histone modification > histone methylation > arginine methylation > histone methylase (PRMT4)
Arabidopsis thaliana, MapMan bin assignment (MapMan store resource 532)

Identifier: 12.3.1.2.2
Parent bin: Chromatin organisation > post-translational histone modification > histone methylation > arginine methylation

Genes assigned to this bin (2):
- PRMT4A (protein arginine methyltransferase 4A)
- PRMT4B (protein arginine methyltransferase 4B)
